Organism: Chara braunii
Source: MapMan bin assignment (PLAZA 5.0)

Genes assigned to this bin (1):
- CBR_g2871

MapMan bin: Protein biosynthesis > organelle machinery > mitochondrial ribosome > large ribosomal subunit proteome > component mtRPL7/L12
Identifier: 17.7.1.1.8
Parent bin: Protein biosynthesis > organelle machinery > mitochondrial ribosome > large ribosomal subunit proteome
